# Protein export - Pandoraea oxalativorans
KEGG pathway pox03060
Organism: Pandoraea oxalativorans (Prokaryotes > Bacteria > Betaproteobacteria > Pandoraea)
Derived from the reference map by orthology, which does not show that the pathway is active here.
Class: Genetic Information Processing > Folding, sorting and degradation

Genes
  MB84_02810: preprotein translocase subunit SecY [K03076]
  MB84_03100: preprotein translocase subunit SecE [K03073]
  MB84_13505: preprotein translocase subunit SecG [K03075]
  MB84_09240: protein-export membrane protein SecD [K03072]
  MB84_09235: protein-export membrane protein SecF [K03074]
  MB84_09245: preprotein translocase subunit YajC [K03210]
  MB84_04630: membrane protein insertase YidC [K03217]
  MB84_01560: preprotein translocase subunit SecA [K03070; EC 7.4.2.8]
  MB84_07100: protein-export chaperone SecB [K03071]
  MB84_01445: signal recognition particle protein [K03106; EC 3.6.5.4]
  ffs (MB84_31050): signal recognition particle sRNA small type [K01983]
  MB84_25825: signal recognition particle-docking protein FtsY [K03110]
  MB84_02465: preprotein translocase subunit TatA [K03116]
  MB84_02460: twin arginine-targeting protein translocase TatB [K03117]
  MB84_02455: twin arginine-targeting protein translocase TatC [K03118]
  MB84_00095: signal peptidase I [K03100; EC 3.4.21.89]
  MB84_24040: signal peptidase II [K03101; EC 3.4.23.36]
